Organism: Coffea canephora
Source: MapMan bin assignment (PLAZA 5.0)

Genes assigned to this bin (1):
- Cc04_g06700

MapMan bin: DNA damage response > nucleotide excision repair (NER) > multi-functional TFIIh complex > CAK kinase module > cyclin-dependent kinase subunit
Identifier: 14.6.3.1.3
Parent bin: DNA damage response > nucleotide excision repair (NER) > multi-functional TFIIh complex > CAK kinase module
